Pantothenate and CoA biosynthesis - Serratia liquefaciens
KEGG pathway slq00770
Organism: Serratia liquefaciens (Prokaryotes > Bacteria > Enterobacteria > Serratia)
Derived from the reference map by orthology, which does not show that the pathway is active here.
Only part of this genome's gene assignments is listed here.
Class: Metabolism > Metabolism of cofactors and vitamins

[Pantothenate biosynthesis, valine/L-aspartate => pantothenate (module M00119, complete in this genome)]
(1) L-Valine <=> 3-Methyl-2-oxobutanoic acid. L-Valine + 2-Oxoglutarate <=> 3-Methyl-2-oxobutanoic acid + L-Glutamate (R01214, EC 2.6.1.42). Catalysed by branched-chain amino acid aminotransferase: M495_23830.
(2) 3-Methyl-2-oxobutanoic acid => 2-Dehydropantoate. 5,10-Methylenetetrahydrofolate + 3-Methyl-2-oxobutanoic acid + H2O <=> Tetrahydrofolate + 2-Dehydropantoate (R01226, EC 2.1.2.11). Catalysed by 3-methyl-2-oxobutanoate hydroxymethyltransferase: panB (M495_20825).
(3) 2-Dehydropantoate <=> (R)-Pantoate. (R)-Pantoate + NADP+ <=> 2-Dehydropantoate + NADPH + H+ (R02472, EC 1.1.1.169). Catalysed by 2-dehydropantoate 2-reductase: M495_04640.
(4) New starting compound: L-Aspartate => beta-Alanine. L-Aspartate <=> beta-Alanine + CO2 (R00489, EC 4.1.1.11). Catalysed by aspartate 1-decarboxylase: M495_20835.
(5) (R)-Pantoate + beta-Alanine => Pantothenate. ATP + (R)-Pantoate + beta-Alanine <=> AMP + Diphosphate + Pantothenate (R02473, EC 6.3.2.1). Catalysed by pantoate--beta-alanine ligase: panC (M495_20830).

[Coenzyme A biosynthesis, pantothenate => CoA (module M00120, complete in this genome)]
(1) Pantothenate => D-4'-Phosphopantothenate. ATP + Pantothenate <=> ADP + D-4'-Phosphopantothenate (R03018, EC 2.7.1.33). Catalysed by type I pantothenate kinase: M495_25220.
(2) D-4'-Phosphopantothenate => (R)-4'-Phosphopantothenoyl-L-cysteine. CTP + D-4'-Phosphopantothenate + L-Cysteine <=> CMP + Diphosphate + (R)-4'-Phosphopantothenoyl-L-cysteine (R04231, EC 6.3.2.5). Catalysed by phosphopantothenoylcysteine decarboxylase / phosphopantothenate---cysteine ligase: M495_24300.
(3) (R)-4'-Phosphopantothenoyl-L-cysteine => Pantetheine 4'-phosphate. (R)-4'-Phosphopantothenoyl-L-cysteine <=> Pantetheine 4'-phosphate + CO2 (R03269, EC 4.1.1.36). Catalysed by phosphopantothenoylcysteine decarboxylase / phosphopantothenate---cysteine ligase: M495_24300.
(4) Pantetheine 4'-phosphate <=> Dephospho-CoA. ATP + Pantetheine 4'-phosphate <=> Diphosphate + Dephospho-CoA (R03035, EC 2.7.7.3). Catalysed by pantetheine-phosphate adenylyltransferase: coaD (M495_24275).
(5) Dephospho-CoA => CoA. ATP + Dephospho-CoA <=> ADP + CoA (R00130, EC 2.7.1.24). Catalysed by dephospho-CoA kinase: M495_03230.

[Further reactions]
Pantetheine 4'-phosphate <=> Dephospho-CoA. Dephospho-CoA + H2O <=> Pantetheine 4'-phosphate + AMP (R03036, EC 3.6.1.9). Catalysed by nucleoside triphosphate diphosphatase: mazG (M495_03330).
CoA + Apo-[acyl-carrier protein] => Acyl-carrier protein + Adenosine 3',5'-bisphosphate. CoA + Apo-[acyl-carrier protein] <=> Adenosine 3',5'-bisphosphate + Acyl-carrier protein (R01625, EC 2.7.8.7). Catalysed by holo-[acyl-carrier protein] synthase: acpS (M495_19130); enterobactin synthetase component D / holo-[acyl-carrier protein] synthase: M495_16240.
Acyl-carrier protein => Pantetheine 4'-phosphate + Apo-[acyl-carrier protein]. Acyl-carrier protein + H2O <=> Pantetheine 4'-phosphate + Apo-[acyl-carrier protein] (R01623, EC 3.1.4.14). Catalysed by acyl carrier protein phosphodiesterase: M495_04520.
Pyruvate => (S)-2-Acetolactate. (S)-2-Acetolactate + CO2 <=> 2 Pyruvate (R00226, EC 2.2.1.6). Catalysed by acetolactate synthase I/II/III large subunit: M495_03030, M495_03100, M495_16915, M495_17685, M495_20660, M495_23840; acetolactate synthase I/III small subunit: M495_03025, ilvH (M495_03105); acetolactate synthase II small subunit: ilvM (M495_23835).
(S)-2-Acetolactate => (R)-2,3-Dihydroxy-3-methylbutanoate. (R)-2,3-Dihydroxy-3-methylbutanoate + NADP+ <=> (S)-2-Acetolactate + NADPH + H+ (R04439, EC 1.1.1.86). Catalysed by ketol-acid reductoisomerase: M495_23805.
(R)-2,3-Dihydroxy-3-methylbutanoate => 3-Methyl-2-oxobutanoic acid. (R)-2,3-Dihydroxy-3-methylbutanoate <=> 3-Methyl-2-oxobutanoic acid + H2O (R04441, EC 4.2.1.9). Catalysed by dihydroxy-acid dehydratase: M495_02895, M495_23825.
3-Ureidopropionate => beta-Alanine. 3-Ureidopropionate + H2O <=> beta-Alanine + CO2 + Ammonia (R00905, EC 3.5.1.6). Catalysed by beta-ureidopropionase / N-carbamoyl-L-amino-acid hydrolase: M495_10160, M495_12700.
Pantetheine => Pantetheine 4'-phosphate. ATP + Pantetheine <=> ADP + Pantetheine 4'-phosphate (R02971, EC 2.7.1.33). Catalysed by type I pantothenate kinase: M495_25220.
N-((R)-Pantothenoyl)-L-cysteine => (R)-4'-Phosphopantothenoyl-L-cysteine. ATP + N-((R)-Pantothenoyl)-L-cysteine <=> ADP + (R)-4'-Phosphopantothenoyl-L-cysteine (R04391, EC 2.7.1.33). Catalysed by type I pantothenate kinase: M495_25220.

[Modules complete in this genome]
Valine/isoleucine biosynthesis, pyruvate => valine / 2-oxobutanoate => isoleucine (M00019)
Pantothenate biosynthesis, valine/L-aspartate => pantothenate (M00119)
Coenzyme A biosynthesis, pantothenate => CoA (M00120)
